# Coenzyme metabolism > chlorophyll metabolism > chlorophyll biosynthesis > Mg-protoporphyrin IX monomethylester cyclase complex > scaffolding component LCAA

Organism: Prasinoderma coloniale
Source: MapMan bin assignment (PLAZA 5.0)

Genes assigned to this bin (1):
- PRCOL_00000331

Identifier: 7.13.1.3.2
Parent bin: Coenzyme metabolism > chlorophyll metabolism > chlorophyll biosynthesis > Mg-protoporphyrin IX monomethylester cyclase complex
